# Cell wall organisation > hemicellulose > xyloglucan > modification and degradation > xyloglucan O-acetyltransferase (AXY9)

Organism: Daucus carota
Source: MapMan bin assignment (PLAZA 5.0)

Genes assigned to this bin (1):
- DCAR_003746

Identifier: 21.2.1.2.1
Parent bin: Cell wall organisation > hemicellulose > xyloglucan > modification and degradation
